Molybdopterin biosynthesis in Candidatus Methanoplasma termitum MpT1

Genome GCF_000800805.1 (Thermoplasmatota); 1 of 12 orthologous groups present.

- ThiF, Molybdopterin biosynthesis adenylyltransferase (COG0476; EC 2.7.7.80): Mpt1_RS00175 (WP_052399208.1, 255 aa), Mpt1_RS07540 (WP_202965155.1, 210 aa)
  [molybdopterin-synthase sulfur-carrier protein]-C-terminal Gly-Gly + ATP + H(+) = [molybdopterin-synthase sulfur-carrier protein]-C-terminal Gly-Gly-AMP + diphosphate
Not found in this genome: ModA (COG0725), ModB (COG4149), ModC (COG4148), MoaA (COG2896), MoaC (COG0315), MoaE (COG0314), MoaD (COG1977), MobA (COG0746), MobB (COG1763), MoeA (COG0303), MoaB (COG0521)
